A KEGG organism pathway
Organism: Melaminivora suipulveris (Prokaryotes > Bacteria > Betaproteobacteria > Melaminivora)
Genes are placed on KEGG's reference pathway by orthology. The organism may not use every step.

Reaction sequence 1:
(1) Oxaloacetate => Phosphoenolpyruvate. GTP + Oxaloacetate <=> GDP + Phosphoenolpyruvate + CO2 (R00431, EC 4.1.1.32). Catalysed by phosphoenolpyruvate carboxykinase (GTP): C6568_09400. Alternatively: ITP + Oxaloacetate <=> IDP + Phosphoenolpyruvate + CO2 (R00726, EC 4.1.1.32). Catalysed by phosphoenolpyruvate carboxykinase (GTP): C6568_09400.
(2) Phosphoenolpyruvate <=> 2-Phospho-D-glycerate. 2-Phospho-D-glycerate <=> Phosphoenolpyruvate + H2O (R00658, EC 4.2.1.11). Catalysed by enolase 1/2/3: C6568_13515.
(3) 2-Phospho-D-glycerate <=> 3-Phospho-D-glycerate (R01518, EC 5.4.2.11). Catalysed by 2,3-bisphosphoglycerate-dependent phosphoglycerate mutase: C6568_12650; 2,3-bisphosphoglycerate-dependent phosphoglycerate mutase: C6568_06190.
(4) 3-Phospho-D-glycerate <=> 3-Phospho-D-glyceroyl phosphate. ATP + 3-Phospho-D-glycerate <=> ADP + 3-Phospho-D-glyceroyl phosphate (R01512, EC 2.7.2.3). Catalysed by phosphoglycerate kinase: pgk (C6568_08670).
(5) 3-Phospho-D-glyceroyl phosphate <=> D-Glyceraldehyde 3-phosphate. D-Glyceraldehyde 3-phosphate + Orthophosphate + NAD+ <=> 3-Phospho-D-glyceroyl phosphate + NADH + H+ (R01061, EC 1.2.1.12). Catalysed by glyceraldehyde 3-phosphate dehydrogenase (phosphorylating): gap (C6568_09870).
(6) D-Glyceraldehyde 3-phosphate <=> Glycerone phosphate (R01015, EC 5.3.1.1). Catalysed by triosephosphate isomerase (TIM): C6568_13305.
(7) Glycerone phosphate + D-Glyceraldehyde 3-phosphate <=> D-Fructose 1,6-bisphosphate. D-Fructose 1,6-bisphosphate <=> Glycerone phosphate + D-Glyceraldehyde 3-phosphate (R01068, EC 4.1.2.13). Catalysed by fructose-bisphosphate aldolase, class II: C6568_09815.
(8) D-Fructose 1,6-bisphosphate => D-Fructose 6-phosphate. D-Fructose 1,6-bisphosphate + H2O <=> D-Fructose 6-phosphate + Orthophosphate (R00762, EC 3.1.3.11). Catalysed by fructose-1,6-bisphosphatase I: C6568_17690.

Reaction sequence 2:
(1) Pyruvate + Thiamin diphosphate => 2-(alpha-Hydroxyethyl)thiamine diphosphate. Pyruvate + Thiamin diphosphate <=> 2-(alpha-Hydroxyethyl)thiamine diphosphate + CO2 (R00014, EC 1.2.4.1). Catalysed by pyruvate dehydrogenase E1 component: aceE (C6568_17495).
(2) 2-(alpha-Hydroxyethyl)thiamine diphosphate + Enzyme N6-(lipoyl)lysine <=> [Dihydrolipoyllysine-residue acetyltransferase] S-acetyldihydrolipoyllysine + Thiamin diphosphate (R03270, EC 1.2.4.1). Catalysed by pyruvate dehydrogenase E1 component: aceE.
(3) [Dihydrolipoyllysine-residue acetyltransferase] S-acetyldihydrolipoyllysine <=> Acetyl-CoA + Enzyme N6-(dihydrolipoyl)lysine. Acetyl-CoA + Enzyme N6-(dihydrolipoyl)lysine <=> CoA + [Dihydrolipoyllysine-residue acetyltransferase] S-acetyldihydrolipoyllysine (R02569, EC 2.3.1.12). Catalysed by pyruvate dehydrogenase E2 component (dihydrolipoyllysine-residue acetyltransferase): aceF (C6568_17500).
Alternative to steps 1-3: Pyruvate => Acetyl-CoA. Pyruvate + CoA + NAD+ <=> Acetyl-CoA + CO2 + NADH + H+ (R00209, EC 1.2.1.104). Catalysed by pyruvate dehydrogenase E1 component: aceE; dihydrolipoyl dehydrogenase: C6568_17255, lpdA (C6568_05965), lpdA (C6568_00205), lpdA (C6568_17505); pyruvate dehydrogenase E2 component (dihydrolipoyllysine-residue acetyltransferase): aceF.
(4) Enzyme N6-(dihydrolipoyl)lysine <=> Enzyme N6-(lipoyl)lysine. Enzyme N6-(dihydrolipoyl)lysine + NAD+ <=> Enzyme N6-(lipoyl)lysine + NADH + H+ (R07618, EC 1.8.1.4). Catalysed by dihydrolipoyl dehydrogenase: C6568_17255, lpdA.

Reaction sequence 3 (genes listed for only part of it):
(1) alpha-D-Glucose => alpha-D-Glucose 6-phosphate. ATP + alpha-D-Glucose <=> ADP + alpha-D-Glucose 6-phosphate (R01786, EC 2.7.1.2). Catalysed by glucokinase: C6568_06135.
(2) alpha-D-Glucose 6-phosphate <=> D-Fructose 6-phosphate (R13199, EC 5.3.1.9). Catalysed by glucose-6-phosphate isomerase: C6568_04845.
(3) D-Fructose 6-phosphate => D-Fructose 1,6-bisphosphate. Reaction R00756 or R05805. No gene is listed for this step.
(4) D-Fructose 1,6-bisphosphate <=> Glycerone phosphate + D-Glyceraldehyde 3-phosphate. Reaction R01068 (C6568_09815), as in step 7 of reaction sequence 1.
(5) Glycerone phosphate <=> D-Glyceraldehyde 3-phosphate. Reaction R01015 (C6568_13305), as in step 6 of reaction sequence 1.
(6) D-Glyceraldehyde 3-phosphate <=> 3-Phospho-D-glyceroyl phosphate. Reaction R01061 (gap), as in step 5 of reaction sequence 1.
(7) 3-Phospho-D-glyceroyl phosphate <=> 3-Phospho-D-glycerate. Reaction R01512 (pgk), as in step 4 of reaction sequence 1.
(8) 3-Phospho-D-glycerate <=> 2-Phospho-D-glycerate. Reaction R01518 (C6568_12650, C6568_06190), as in step 3 of reaction sequence 1.
(9) 2-Phospho-D-glycerate <=> Phosphoenolpyruvate. Reaction R00658 (C6568_13515), as in step 2 of reaction sequence 1.
(10) Phosphoenolpyruvate => Pyruvate. ATP + Pyruvate <=> ADP + Phosphoenolpyruvate (R00200, EC 2.7.1.40). Catalysed by pyruvate kinase: pyk (C6568_09820).

Further reactions:
beta-D-Glucose => beta-D-Glucose 6-phosphate. ATP + beta-D-Glucose <=> ADP + beta-D-Glucose 6-phosphate (R01600, EC 2.7.1.2). Catalysed by glucokinase: C6568_06135.
alpha-D-Glucose 6-phosphate <=> beta-D-Glucose 6-phosphate (R02739, EC 5.3.1.9). Catalysed by glucose-6-phosphate isomerase: C6568_04845.
alpha-D-Glucose 6-phosphate <=> beta-D-Fructose 6-phosphate (R02740, EC 5.3.1.9). Catalysed by glucose-6-phosphate isomerase: C6568_04845.
Pyruvate <=> Phosphoenolpyruvate. ATP + Pyruvate + H2O <=> AMP + Phosphoenolpyruvate + Orthophosphate (R00199, EC 2.7.9.2). Catalysed by pyruvate, water dikinase: C6568_14575.
Acetate => Acetyl-CoA. ATP + Acetate + CoA <=> AMP + Diphosphate + Acetyl-CoA (R00235, EC 6.2.1.1). Catalysed by acetyl-CoA synthetase: acs (C6568_14115).
Acetaldehyde <=> Acetate. Acetaldehyde + NAD+ + H2O <=> Acetate + NADH + H+ (R00710, EC 1.2.1.3). Catalysed by aldehyde dehydrogenase (NAD+): C6568_01395.
Acetaldehyde <=> Acetate. Acetaldehyde + NADP+ + H2O <=> Acetate + NADPH + H+ (R00711, EC 1.2.1.-). Catalysed by aldehyde dehydrogenase: C6568_11465.
Ethanol <=> Acetaldehyde. Ethanol + NAD+ <=> Acetaldehyde + NADH + H+ (R00754, EC 1.1.1.1). Catalysed by S-(hydroxymethyl)glutathione dehydrogenase / alcohol dehydrogenase: C6568_02135; alcohol dehydrogenase, propanol-preferring: C6568_00595.
Ethanol <=> Acetaldehyde. Ethanol + 2 Ferricytochrome c <=> 2 Ferrocytochrome c + Acetaldehyde + 2 H+ (R05198, EC 1.1.2.8). Catalysed by alcohol dehydrogenase (cytochrome c): C6568_11420.

Compounds on the reference map, across all species:
Pyruvate; Acetyl-CoA; D-Glucose; Acetate; Oxaloacetate; Thiamin diphosphate; Phosphoenolpyruvate; Acetaldehyde; D-Fructose 6-phosphate; D-Glucose 1-phosphate; Glycerone phosphate; D-Glyceraldehyde 3-phosphate; (S)-Lactate; 3-Phospho-D-glycerate; beta-D-Glucose; 3-Phospho-D-glyceroyl phosphate; alpha-D-Glucose; D-Fructose 1,6-bisphosphate; Ethanol; 2-Phospho-D-glycerate; alpha-D-Glucose 6-phosphate; 2,3-Bisphospho-D-glycerate; beta-D-Glucose 6-phosphate; Salicin; 2-(alpha-Hydroxyethyl)thiamine diphosphate; Arbutin; Arbutin 6-phosphate; Salicin 6-phosphate; Enzyme N6-(lipoyl)lysine; Enzyme N6-(dihydrolipoyl)lysine; [Dihydrolipoyllysine-residue acetyltransferase] S-acetyldihydrolipoyllysine

Name of this pathway: Glycolysis / Gluconeogenesis - Melaminivora suipulveris
KEGG pathway mela00010
Class: Metabolism > Carbohydrate metabolism

Glycolysis is the process of converting glucose into pyruvate and generating small amounts of ATP (energy) and NADH (reducing power). It is a central pathway that produces important precursor metabolites: six-carbon compounds of glucose-6P and fructose-6P and three-carbon compounds of glycerone-P, glyceraldehyde-3P, glycerate-3P, phosphoenolpyruvate, and pyruvate. Acetyl-CoA, another important precursor metabolite, is produced by oxidative decarboxylation of pyruvate. When the enzyme genes of this pathway are examined in completely sequenced genomes, the reaction steps of three-carbon compounds from glycerone-P to pyruvate form a conserved core module, which is found in almost all organisms and which sometimes contains operon structures in bacterial genomes. Gluconeogenesis is a synthesis pathway of glucose from noncarbohydrate precursors. It is essentially a reversal of glycolysis with minor variations of alternative paths.

Modules complete in this genome:
Glycolysis, core module involving three-carbon compounds (M00002)
Gluconeogenesis, oxaloacetate => fructose-6P (M00003)
Pyruvate oxidation, pyruvate => acetyl-CoA (M00307)

Related pathways:
Citrate cycle (TCA cycle); Pentose phosphate pathway; Starch and sucrose metabolism; Pyruvate metabolism; Propanoate metabolism
